A KEGG organism pathway
Organism: Shewanella oncorhynchi (Prokaryotes > Bacteria > other Gammaproteobacteria > Shewanella)
Genes are placed on KEGG's reference pathway by orthology. The organism may not use every step.

Reaction sequence 1:
1) L-Glutamate => L-Glutamyl-tRNA(Glu). tRNA(Glu) + L-Glutamate + ATP <=> L-Glutamyl-tRNA(Glu) + Diphosphate + AMP (R05578, EC 6.1.1.17). Catalysed by glutamyl-tRNA synthetase: gltX (RA178_07935).
2) L-Glutamyl-tRNA(Glu) => (S)-4-Amino-5-oxopentanoate. L-Glutamyl-tRNA(Glu) + NADPH + H+ <=> (S)-4-Amino-5-oxopentanoate + tRNA(Glu) + NADP+ (R04109, EC 1.2.1.70). Catalysed by glutamyl-tRNA reductase: hemA (RA178_18235).
3) (S)-4-Amino-5-oxopentanoate => 5-Aminolevulinate. 5-Aminolevulinate <=> (S)-4-Amino-5-oxopentanoate (R02272, EC 5.4.3.8). Catalysed by glutamate-1-semialdehyde 2,1-aminomutase: hemL (RA178_16350).
4) 5-Aminolevulinate => Porphobilinogen. 2 5-Aminolevulinate <=> Porphobilinogen + 2 H2O (R00036, EC 4.2.1.24). Catalysed by porphobilinogen synthase: hemB (RA178_02260), hemB (RA178_12940).
5) Porphobilinogen => Hydroxymethylbilane. 4 Porphobilinogen + H2O <=> Hydroxymethylbilane + 4 Ammonia (R00084, EC 2.5.1.61). Catalysed by hydroxymethylbilane synthase: hemC (RA178_20025).
6) Hydroxymethylbilane => Uroporphyrinogen III. Hydroxymethylbilane <=> Uroporphyrinogen III + H2O (R03165, EC 4.2.1.75). Catalysed by uroporphyrinogen-III synthase: RA178_20030.
7) Uroporphyrinogen III => Coproporphyrinogen III. Uroporphyrinogen III <=> Coproporphyrinogen III + 4 CO2 (R03197, EC 4.1.1.37). Catalysed by uroporphyrinogen decarboxylase: hemE (RA178_19735).
8) Coproporphyrinogen III => Protoporphyrinogen IX. Coproporphyrinogen III + Oxygen <=> Protoporphyrinogen IX + 2 CO2 + 2 H2O (R03220, EC 1.3.3.3). Catalysed by coproporphyrinogen III oxidase: hemF (RA178_00190). Alternatively: Coproporphyrinogen III + 2 S-Adenosyl-L-methionine <=> Protoporphyrinogen IX + 2 CO2 + 2 L-Methionine + 2 5'-Deoxyadenosine (R06895, EC 1.3.98.3). Catalysed by oxygen-independent coproporphyrinogen III oxidase: hemN (RA178_21935).
9) Protoporphyrinogen IX => Protoporphyrin. Protoporphyrinogen IX + 3 Quinone <=> Protoporphyrin + 3 Hydroquinone (R09489, EC 1.3.5.3). Catalysed by menaquinone-dependent protoporphyrinogen oxidase: hemG (RA178_00125), hemG (RA178_00135), hemG (RA178_04530).
10) Protoporphyrin => Heme. Protoporphyrin + Fe2+ <=> Heme + 2 H+ (R00310, EC 4.98.1.1). Catalysed by protoporphyrin/coproporphyrin ferrochelatase: hemH (RA178_06840), hemH (RA178_09260).

Reaction sequence 2:
1) Cob(II)yrinate a,c diamide => Adenosyl cobyrinate a,c diamide. 2 ATP + 2 Cob(II)yrinate a,c diamide + [Reduced NADPH---hemoprotein reductase] <=> 2 Triphosphate + 2 Adenosyl cobyrinate a,c diamide + [Oxidized NADPH---hemoprotein reductase] (R12184, EC 2.5.1.17). Catalysed by cob(I)alamin adenosyltransferase: cobO (RA178_04730).
2) Adenosyl cobyrinate a,c diamide => Adenosyl cobyrinate hexaamide. Adenosyl cobyrinate a,c diamide + 4 L-Glutamine + 4 ATP + 4 H2O <=> Adenosyl cobyrinate hexaamide + 4 L-Glutamate + 4 Orthophosphate + 4 ADP (R05225, EC 6.3.5.10). Catalysed by adenosylcobyric acid synthase: RA178_04725.
3) Adenosyl cobyrinate hexaamide => Adenosyl cobinamide. ATP + Adenosyl cobyrinate hexaamide + (R)-1-Aminopropan-2-ol <=> ADP + Orthophosphate + Adenosyl cobinamide (R07302, EC 6.3.1.10). Catalysed by adenosylcobinamide-phosphate synthase: RA178_16275.
4) Adenosyl cobinamide => Adenosyl cobinamide phosphate. Adenosyl cobinamide + ATP <=> Adenosyl cobinamide phosphate + ADP (R05221, EC 2.7.1.156). Catalysed by adenosylcobinamide kinase / adenosylcobinamide-phosphate guanylyltransferase: cobU (RA178_04720). Alternatively: Adenosyl cobinamide + GTP <=> Adenosyl cobinamide phosphate + GDP (R06558, EC 2.7.1.156). Catalysed by adenosylcobinamide kinase / adenosylcobinamide-phosphate guanylyltransferase: cobU.
  Alternative to steps 3-4: Adenosyl cobyrinate hexaamide => Adenosyl cobinamide phosphate. Adenosyl cobyrinate hexaamide + D-1-Aminopropan-2-ol O-phosphate + ATP <=> Adenosyl cobinamide phosphate + ADP + Orthophosphate (R06529, EC 6.3.1.10). Catalysed by adenosylcobinamide-phosphate synthase: RA178_16275.
5) Adenosyl cobinamide phosphate => Adenosine-GDP-cobinamide. Adenosyl cobinamide phosphate + GTP <=> Adenosine-GDP-cobinamide + Diphosphate (R05222, EC 2.7.7.62). Catalysed by adenosylcobinamide kinase / adenosylcobinamide-phosphate guanylyltransferase: cobU.
6) New starting compound: Dimethylbenzimidazole => N1-(5-Phospho-alpha-D-ribosyl)-5,6-dimethylbenzimidazole. Nicotinate D-ribonucleotide + Dimethylbenzimidazole <=> Nicotinate + N1-(5-Phospho-alpha-D-ribosyl)-5,6-dimethylbenzimidazole + H+ (R04148, EC 2.4.2.21). Catalysed by nicotinate-nucleotide--dimethylbenzimidazole phosphoribosyltransferase: cobT (RA178_04710).
7) N1-(5-Phospho-alpha-D-ribosyl)-5,6-dimethylbenzimidazole => alpha-Ribazole. N1-(5-Phospho-alpha-D-ribosyl)-5,6-dimethylbenzimidazole + H2O <=> alpha-Ribazole + Orthophosphate (R04594, EC 3.1.3.73). Catalysed by alpha-ribazole phosphatase: RA178_04695.
8) Adenosine-GDP-cobinamide + alpha-Ribazole => Cobamide coenzyme. Cobamide coenzyme + GMP <=> Adenosine-GDP-cobinamide + alpha-Ribazole (R05223, EC 2.7.8.26). Catalysed by adenosylcobinamide-GDP ribazoletransferase: RA178_04715.

Reaction sequence 3 (genes listed for only part of it):
1) L-Glutamyl-tRNA(Glu) => (S)-4-Amino-5-oxopentanoate. Reaction R04109 (hemA), as in step 2 of reaction sequence 1.
2) (S)-4-Amino-5-oxopentanoate => 5-Aminolevulinate. Reaction R02272 (hemL), as in step 3 of reaction sequence 1.
3) 5-Aminolevulinate => Porphobilinogen. Reaction R00036 (hemB), as in step 4 of reaction sequence 1.
4) Porphobilinogen => Hydroxymethylbilane. Reaction R00084 (hemC), as in step 5 of reaction sequence 1.
5) Hydroxymethylbilane => Uroporphyrinogen III. Reaction R03165 (RA178_20030), as in step 6 of reaction sequence 1.
6) Uroporphyrinogen III => Precorrin 2. 2 S-Adenosyl-L-methionine + Uroporphyrinogen III <=> 2 S-Adenosyl-L-homocysteine + Precorrin 2 (R03194, EC 2.1.1.107). Catalysed by uroporphyrin-III C-methyltransferase: cobA (RA178_04495); uroporphyrin-III C-methyltransferase: RA178_20035.
7) Precorrin 2 => Sirohydrochlorin. Precorrin 2 + NAD+ <=> Sirohydrochlorin + NADH + H+ (R03947, EC 1.3.1.76). Catalysed by precorrin-2 dehydrogenase: RA178_08085.
8) Sirohydrochlorin => Siroheme. Reaction R02864. No gene is listed for this step.

Further reactions:
  Coproporphyrin III => Fe-coproporphyrin III. Fe-coproporphyrin III + 2 H+ <=> Coproporphyrin III + Fe2+ (R11329, EC 4.99.1.9). Catalysed by protoporphyrin/coproporphyrin ferrochelatase: hemH.
  Cob(I)yrinate a,c diamide => Adenosyl cobyrinate a,c diamide. Cob(I)yrinate a,c diamide + ATP <=> Adenosyl cobyrinate a,c diamide + Triphosphate (R05220, EC 2.5.1.17). Catalysed by cob(I)alamin adenosyltransferase: cobO.
  Uroporphyrinogen I => Coproporphyrinogen I. Uroporphyrinogen I <=> Coproporphyrinogen I + 4 CO2 (R04972, EC 4.1.1.37). Catalysed by uroporphyrinogen decarboxylase: hemE.
  Fe2+ => Fe3+. Oxygen + 4 Fe2+ + 4 H+ <=> 4 Fe3+ + 2 H2O (R00078, EC 1.16.3.1). Catalysed by bacterioferritin: bfr (RA178_17295), bfr (RA178_17300).
  Heme => Heme O. Heme + H2O + trans,trans-Farnesyl diphosphate <=> Heme O + Diphosphate (R07411, EC 2.5.1.141). Catalysed by heme o synthase: cyoE (RA178_21335), cyoE (RA178_21495).
  Heme O => Heme A. Heme O + H2O + 2 Acceptor <=> Heme A + 2 Reduced acceptor (R07412, EC 1.17.99.9). Catalysed by heme a synthase: RA178_21330.
  Heme => Biliverdin-IX-delta + Fe2+. Heme + 3 Reduced acceptor + 3 Oxygen <=> Biliverdin-IX-delta + CO + Fe2+ + 3 Acceptor + 3 H2O (R11816, EC 1.14.99.58). Catalysed by heme oxygenase (biliverdin-IX-beta and delta-forming): hutZ (RA178_17205).
  Heme => Biliverdin-IX-beta + Fe2+. Heme + 3 Reduced acceptor + 3 Oxygen <=> Biliverdin-IX-beta + CO + Fe2+ + 3 Acceptor + 3 H2O (R11817, EC 1.14.99.58). Catalysed by heme oxygenase (biliverdin-IX-beta and delta-forming): hutZ.
  Cob(I)alamin => Cobamide coenzyme. ATP + Cob(I)alamin <=> Triphosphate + Cobamide coenzyme (R01492, EC 2.5.1.17). Catalysed by cob(I)alamin adenosyltransferase: cobO.
  Cobinamide => Adenosyl cobinamide. ATP + Cobinamide <=> Triphosphate + Adenosyl cobinamide (R07268, EC 2.5.1.17). Catalysed by cob(I)alamin adenosyltransferase: cobO.

This pathway is Porphyrin metabolism - Shewanella oncorhynchi.
KEGG pathway sog00860
Class: Metabolism > Metabolism of cofactors and vitamins

Porphyrins are a group of chemical compounds with the backbone ring structure consisting of four linked pyrrole units. Metal complexes of porphyrins, as well as those of corrinoids with the one-carbon shorter ring structure, play important biological roles. They include iron-containing heme, magnesium-containing chlorophyll, nickel-containing coenzyme F430 and cobalt-containing cobamide (such as vitamin B12 coenzyme) as shown in this map.

Modules complete in this genome:
  Heme biosynthesis, plants and bacteria, glutamate => heme (M00121)
  Cobalamin biosynthesis, cobyrinate a,c-diamide => cobalamin (M00122)
